# Benzoate degradation - Mycobacterium saskatchewanense
KEGG pathway msak00362
Organism: Mycobacterium saskatchewanense (Prokaryotes > Bacteria > Actinomycetota > Mycobacterium)
Genes are placed on KEGG's reference pathway by orthology. The organism may not use every step.
Class: Metabolism > Xenobiotics biodegradation and metabolism

Reactions:
- 2-Hydroxycyclohexane-1-carbonyl-CoA => 2-Oxocyclohexane-1-carbonyl-CoA. 2-Hydroxycyclohexane-1-carbonyl-CoA + NAD+ <=> 2-Oxocyclohexane-1-carbonyl-CoA + NADH + H+ (R05582, EC 1.1.1.-). Catalysed by 2-hydroxycyclohexanecarboxyl-CoA dehydrogenase: MSAS_15830, MSAS_25970, MSAS_40310.
- 2-Oxo-2,3-dihydrofuran-5-acetate => 3-Oxoadipate. 2-Oxo-2,3-dihydrofuran-5-acetate + H2O <=> 3-Oxoadipate (R02991, EC 3.1.1.24). Catalysed by 3-oxoadipate enol-lactonase: MSAS_37860.
- Cyclohexane-1-carboxylate => trans-4-Hydroxycyclohexanecarboxylate. Cyclohexane-1-carboxylate + 2 Reduced ferredoxin + Oxygen + 2 H+ <=> trans-4-Hydroxycyclohexanecarboxylate + 2 Oxidized ferredoxin + H2O (R13327, EC 1.14.15.40). Catalysed by 3-phenylpropionate/trans-cinnamate dioxygenase ferredoxin reductase component: MSAS_39540; ferredoxin, 2Fe-2S: MSAS_39520.
- 2-Hydroxy-2,4-pentadienoate => 4-Hydroxy-2-oxopentanoate. 2-Hydroxy-2,4-pentadienoate + H2O <=> 4-Hydroxy-2-oxopentanoate (R02601, EC 4.2.1.80). Catalysed by 2-keto-4-pentenoate hydratase: hsaE (MSAS_28770), MSAS_43760.
- 4-Hydroxy-2-oxopentanoate => Acetaldehyde + Pyruvate. Acetaldehyde + Pyruvate <=> 4-Hydroxy-2-oxopentanoate (R00750, EC 4.1.3.39). Catalysed by 4-hydroxy 2-oxovalerate aldolase: mhpE (MSAS_13470), bphI-2 (MSAS_28750), MSAS_43780.
- Acetaldehyde <=> Acetyl-CoA. Acetaldehyde + CoA + NAD+ <=> Acetyl-CoA + NADH + H+ (R00228, EC 1.2.1.10). Catalysed by acetaldehyde dehydrogenase: mhpF_1 (MSAS_13460), mhpF_2 (MSAS_28760), MSAS_43770.
- Benzene-1,2,4-triol => 3-Hydroxy-cis,cis-muconate. Benzene-1,2,4-triol + Oxygen <=> 3-Hydroxy-cis,cis-muconate (R04061, EC 1.13.11.37). Catalysed by hydroxyquinol 1,2-dioxygenase: MSAS_12740.
- 3-Oxoadipyl-CoA => Succinyl-CoA + Acetyl-CoA. Succinyl-CoA + Acetyl-CoA <=> CoA + 3-Oxoadipyl-CoA (R00829, EC 2.3.1.16). Catalysed by acetyl-CoA acyltransferase: MSAS_48790, ltp1_1 (MSAS_55080), MSAS_21510, MSAS_26220, fadA_2 (MSAS_45020), MSAS_13520.
- 2-Carboxy-2,5-dihydro-5-oxofuran-2-acetate <=> 2-Oxo-2,3-dihydrofuran-5-acetate. 2-Carboxy-2,5-dihydro-5-oxofuran-2-acetate <=> 2-Oxo-2,3-dihydrofuran-5-acetate + CO2 (R03470, EC 4.1.1.44). Catalysed by 4-carboxymuconolactone decarboxylase: pcaC_3 (MSAS_26030), MSAS_26250, pcaC_4 (MSAS_27610).
- 3-Hydroxypimeloyl-CoA => 3-Oxopimeloyl-CoA. 3-Hydroxypimeloyl-CoA + NAD+ <=> 3-Oxopimeloyl-CoA + NADH + H+ (R05305, EC 1.1.1.35). Catalysed by 3-hydroxyacyl-CoA dehydrogenase / enoyl-CoA hydratase / 3-hydroxybutyryl-CoA epimerase: fadB (MSAS_25570).
- 3-Oxopimeloyl-CoA => Glutaryl-CoA. 3-Oxopimeloyl-CoA + CoA <=> Glutaryl-CoA + Acetyl-CoA (R05586, EC 2.3.1.16). Catalysed by acetyl-CoA acyltransferase: MSAS_48790, ltp1_1, MSAS_21510, MSAS_26220, fadA_2, MSAS_13520.
- Glutaryl-CoA => Crotonoyl-CoA. Glutaryl-CoA + Electron-transferring flavoprotein <=> Crotonoyl-CoA + Reduced electron-transferring flavoprotein + CO2 (R02488, EC 1.3.8.6). Catalysed by glutaryl-CoA dehydrogenase: fadE7 (MSAS_40320).
- Crotonoyl-CoA => (S)-3-Hydroxybutanoyl-CoA. (S)-3-Hydroxybutanoyl-CoA <=> Crotonoyl-CoA + H2O (R03026, EC 4.2.1.17). Catalysed by enoyl-CoA hydratase: echA8 (MSAS_22550), echA14_1 (MSAS_17790), echA12 (MSAS_02390), echA17 (MSAS_52660), echA14_2 (MSAS_43310); 3-hydroxyacyl-CoA dehydrogenase / enoyl-CoA hydratase / 3-hydroxybutyryl-CoA epimerase: fadB.
- (S)-3-Hydroxybutanoyl-CoA => Acetoacetyl-CoA. (S)-3-Hydroxybutanoyl-CoA + NADP+ <=> Acetoacetyl-CoA + NADPH + H+ (R01976, EC 1.1.1.157). Catalysed by 3-hydroxybutyryl-CoA dehydrogenase: MSAS_48850, MSAS_14190, fadB2 (MSAS_41920).
- Acetoacetyl-CoA => Acetyl-CoA. 2 Acetyl-CoA <=> CoA + Acetoacetyl-CoA (R00238, EC 2.3.1.16, 2.3.1.9). Catalysed by acetyl-CoA C-acetyltransferase: MSAS_13520, MSAS_07400, MSAS_15540, MSAS_15730, MSAS_15750, MSAS_19050, fadA4 (MSAS_19360), fadA3 (MSAS_22520), MSAS_24380, MSAS_25030, fadA_1 (MSAS_25580), ltp3 (MSAS_28650), fadA5 (MSAS_28880), fadA6 (MSAS_28990), fadA2 (MSAS_38330), MSAS_43380, MSAS_43470; acetyl-CoA acyltransferase: MSAS_48790, ltp1_1, MSAS_21510, MSAS_26220, fadA_2, MSAS_13520.
- 2,3-Dihydroxybenzoate => Catechol. 2,3-Dihydroxybenzoate <=> Catechol + CO2 (R00821, EC 4.1.1.46). Catalysed by 2,3-dihydroxybenzoate decarboxylase: MSAS_53560.
- 2,3-Dihydroxybenzoate => 3-Carboxy-2-hydroxymuconate semialdehyde. 2,3-Dihydroxybenzoate + Oxygen <=> 3-Carboxy-2-hydroxymuconate semialdehyde (R01507, EC 1.13.11.14). Catalysed by 2,3-dihydroxy-p-cumate/2,3-dihydroxybenzoate 3,4-dioxygenase: MSAS_43640.

Compounds on the reference map, across all species:
Pyruvate; Acetyl-CoA; Oxaloacetate; Acetaldehyde; Catechol; Succinyl-CoA; Phenol; 4-Hydroxybenzoate; Benzoate; 2,3-Dihydroxybenzoate; 3,4-Dihydroxybenzoate; Acetoacetyl-CoA; Benzoyl-CoA; Glutaryl-CoA; Hydroquinone; 3-Hydroxybenzoate; 2-Hydroxy-2,4-pentadienoate; 2,5-Dihydroxybenzoate; 2-Hydroxymuconate semialdehyde; 3-Oxoadipate; Crotonoyl-CoA; Pimeloyl-CoA; (S)-3-Hydroxybutanoyl-CoA; 3-Carboxy-cis,cis-muconate; 2-Carboxy-2,5-dihydro-5-oxofuran-2-acetate; Benzene; Resorcinol; 2-Maleylacetate; 3-Oxoadipyl-CoA; Glutaconyl-1-CoA; cis,cis-Muconate; 2-Hydroxymuconate; 4-Methoxybenzoate; Benzene-1,2,4-triol; 4-Hydroxybenzoyl-CoA; gamma-Oxalocrotonate; 2-Oxo-2,3-dihydrofuran-5-acetate; 4-Hydroxy-2-oxopentanoate; 2-Pyrone-4,6-dicarboxylate; 3-Hydroxy-cis,cis-muconate; 4-Oxocyclohexanecarboxylate; cis-1,2-Dihydrobenzene-1,2-diol; 4-Carboxy-4-hydroxy-2-oxoadipate; (1E,3E)-4-Hydroxybuta-1,3-diene-1,2,4-tricarboxylate; trans-4-Hydroxycyclohexanecarboxylate; (1E)-4-Oxobut-1-ene-1,2,4-tricarboxylate; 3-Carboxy-2-hydroxymuconate semialdehyde; 4-Carboxy-2-hydroxymuconate semialdehyde; 3-Carboxy-2,5-dihydro-5-oxofuran-2-acetate; 2-Hydroxy-2-hydropyrone-4,6-dicarboxylate; Parapyruvate; 4-Methylene-2-oxoglutarate; (1R,6S)-1,6-Dihydroxycyclohexa-2,4-diene-1-carboxylate; Cyclohexa-1,5-diene-1-carbonyl-CoA; 2-Aminobenzenesulfonate; 3-Sulfocatechol; 3-Hydroxypimeloyl-CoA; 3-Oxopimeloyl-CoA; 6-Carboxyhex-2-enoyl-CoA; 6-Hydroxycyclohex-1-ene-1-carbonyl-CoA; Cyclohexa-2,5-diene-1-carbonyl-CoA; Cyclohexa-1,4-diene-1-carbonyl-CoA; Cyclohex-1-ene-1-carbonyl-CoA; 2-Hydroxycyclohexane-1-carbonyl-CoA; 2-Oxocyclohexane-1-carbonyl-CoA; 6-Oxocyclohex-1-ene-1-carbonyl-CoA; Cyclohexane-1-carboxylate; Cyclohexane-1-carbonyl-CoA; 5-Carboxy-2-pentenoyl-CoA; (S)-5-Oxo-2,5-dihydrofuran-2-acetate; 3,4-Didehydroadipyl-CoA; 3,4-Didehydroadipyl-CoA semialdehyde; 2,3-Epoxy-2,3-dihydrobenzoyl-CoA; 2,6-Dihydroxybenzoate; cis-4-Hydroxycyclohexane-1-carboxylate; 4-Oxocyclohex-2-ene-1-carboxylate; 4-Oxocyclohex-2,5-dienecarboxylate

Related pathways:
- Glycolysis / Gluconeogenesis; Citrate cycle (TCA cycle); Tyrosine metabolism; Phenylalanine metabolism; Chlorocyclohexane and chlorobenzene degradation; Aminobenzoate degradation; Folate biosynthesis
